Organism: Rattus norvegicus (translated from human by orthology)
Modification: phosphorylation

Substrates and sites (the sources may list a subunit or partner of the modifying enzyme):
Arhgef2: Ser172 [PhosphoSite]; Ser885 [SIGNOR; PMID 22072711]; Ser885 [HPRD, PhosphoSite, REACH, SIGNOR, phosphoELM; PMID 22072711]; Ser959 [SIGNOR; PMID 22072711]; Ser959 [HPRD, PhosphoSite, REACH, RLIMS-P, SIGNOR; PMID 22072711]
Baiap2: Ser366 [HPRD, PhosphoSite, REACH, SIGNOR, Sparser, phosphoELM; PMID 21282462]; Ser367 [SIGNOR; PMID 21282462]; Ser367 [HPRD, PhosphoSite, REACH, SIGNOR, Sparser, phosphoELM; PMID 21282462]
Crtc2: Ser274 [dbPTM; PMID 18626018]
Dlg4: Ser561 [PhosphoSite]
Eif2s1: Ser52 [PhosphoSite, Sparser; PMID 33705388]
Fez1: Ser58 [PhosphoSite, REACH; PMID 28930676]
Hdac4: Ser245 [HPRD, PhosphoSite, phosphoELM]
Hdac5: Ser83 [PhosphoSite]
Kif13b: Ser1381 [PhosphoSite, REACH, SIGNOR, Sparser, dbPTM; PMID 20194617, 24244223]
Ksr1: Ser40 [REACH, SIGNOR, Sparser; PMID 22206009, 31481497]
Map4: Ser915 [HPRD, PhosphoSite, phosphoELM]; Ser978 [HPRD, PhosphoSite, phosphoELM]
Mapt: Ser573 [NCI-PID, PhosphoSite, REACH, Sparser; PMID 17573348, 20067632, 21629754, 22952452, 24860424, 28066266, 30287790, 7706316]; Ser573 [PhosphoSite]; Ser635 [PhosphoSite]; Ser667 [PhosphoSite, SIGNOR; PMID 10090741]
NP+001100482: Ser498 [SIGNOR; PMID 34504101]
Pard3: Ser144 [PhosphoSite]; Ser144 [HPRD, PhosphoSite, phosphoELM]; Ser852 [PhosphoSite]; Ser873 [SIGNOR; PMID 22883624]; Ser873 [HPRD, PhosphoSite, SIGNOR, phosphoELM; PMID 22883624]
XP+008764065: Ser178 [PhosphoSite, SIGNOR, Sparser; PMID 16980613, 32818796]

Enzyme: Mark2